EMBL GEMs Desulfonatronovibrio magnus AHT22: Fatty Acid Metabolism
Organism: Desulfonatronovibrio magnus AHT22
6 reactions.
The model file names no subsystems; reactions are grouped by the subsystem or pathway that their identifiers have in BiGG, VMH, KEGG or MetaCyc, so a group may be only a fragment of its pathway.

reaction | equation | compartment | EC | gene rule | PMID
FAO10 | ATP + 9 CoA + 7 FAD + 8 H2O + 8 NAD+ + Octadecenoate (n-C18:1) => 9 Acetyl-CoA + AMP + 7 FADH2 + 8 H+ + 8 NADH + Diphosphate | cytosol | - | - | -
FAO11 | ATP + 8 CoA + 6 FAD + 7 H2O + Hexadecenoate (n-C16:1) + 7 NAD+ => 8 Acetyl-CoA + AMP + 6 FADH2 + 7 H+ + 7 NADH + Diphosphate | cytosol | - | - | -
PLIPA1E160 | H2O + Phosphatidylethanolamine (dihexadecanoyl, n-C16:0) => 2-Acyl-sn-glycero-3-phosphoethanolamine (n-C16:0) + H+ + Hexadecanoate (n-C16:0) | cytosol | 3.1.1.32 | - | -
Fatty acid oxidation (n-C16:0) | ATP + 8 CoA + 7 FAD + 7 H2O + Hexadecanoate (n-C16:0) + 7 NAD+ => 8 Acetyl-CoA + AMP + 7 FADH2 + 7 H+ + 7 NADH + Diphosphate | cytosol | - | - | -
PLIPA1E180 | H2O + Phosphatidylethanolamine (dioctadecanoyl, n-C18:0) => 2-Acyl-sn-glycero-3-phosphoethanolamine (n-C18:0) + H+ + Octadecanoate (n-C18:0) | cytosol | 3.1.1.32 | - | -
Fatty acid oxidation (octadecanoate) | ATP + 9 CoA + 8 FAD + 8 H2O + 8 NAD+ + Octadecanoate (n-C18:0) => 9 Acetyl-CoA + AMP + 8 FADH2 + 8 H+ + 8 NADH + Diphosphate | cytosol | - | - | -